MapMan bin: Lipid metabolism > fatty acid biosynthesis > fatty acid desaturation > delta-12/delta-15 fatty acid desaturase (FAD2/3/6-8)
Species: Oryza alta
Database: MapMan bin assignment (PLAZA 5.0)
Identifier: 5.1.7.3
Parent bin: Lipid metabolism > fatty acid biosynthesis > fatty acid desaturation

Genes assigned to this bin (16):
GWHGAZTO062316, GWHGAZTO095298, GWHGAZTO043327, GWHGAZTO093191, GWHGAZTO043329, GWHGAZTO072083, GWHGAZTO001918, GWHGAZTO048706, GWHGAZTO023494, GWHGAZTO013290, GWHGAZTO020432, GWHGAZTO065292, GWHGAZTO058226, GWHGAZTO043326, GWHGAZTO010075, GWHGAZTO081356
